# Jcr4S05114.10 targets (part 1 of 5)

Organism: Jatropha curcas
Source: PlantRegMap
Method: promoter scan with the factor's binding motif, no further support

Genes with the motif in their promoter (10022):
Jcr4S00001.100 Jcr4S00001.140 Jcr4S00001.160 Jcr4S00001.170 Jcr4S00001.230 Jcr4S00001.30 Jcr4S00001.40 Jcr4S00001.90 Jcr4S00002.10 Jcr4S00002.110 Jcr4S00002.200 Jcr4S00002.220 Jcr4S00002.240 Jcr4S00002.260 Jcr4S00002.290 Jcr4S00002.390 Jcr4S00002.420 Jcr4S00002.430 Jcr4S00002.470 Jcr4S00002.90 Jcr4S00003.170 Jcr4S00003.180 Jcr4S00003.20 Jcr4S00003.230 Jcr4S00003.290
Jcr4S00003.30 Jcr4S00003.360 Jcr4S00003.370 Jcr4S00003.380 Jcr4S00003.40 Jcr4S00003.430 Jcr4S00003.50 Jcr4S00003.80 Jcr4S00004.120 Jcr4S00004.140 Jcr4S00004.150 Jcr4S00004.210 Jcr4S00004.230 Jcr4S00004.240 Jcr4S00004.260 Jcr4S00004.300 Jcr4S00004.320 Jcr4S00004.350 Jcr4S00004.370 Jcr4S00004.50 Jcr4S00005.100 Jcr4S00005.110 Jcr4S00005.120 Jcr4S00005.20 Jcr4S00005.300
Jcr4S00006.10 Jcr4S00006.120 Jcr4S00006.200 Jcr4S00006.270 Jcr4S00006.30 Jcr4S00006.40 Jcr4S00006.80 Jcr4S00007.100 Jcr4S00007.190 Jcr4S00007.210 Jcr4S00007.240 Jcr4S00007.250 Jcr4S00007.280 Jcr4S00007.290 Jcr4S00007.400 Jcr4S00007.440 Jcr4S00007.450 Jcr4S00007.60 Jcr4S00007.70 Jcr4S00007.80 Jcr4S00007.90 Jcr4S00008.150 Jcr4S00008.180 Jcr4S00008.200 Jcr4S00008.250
Jcr4S00008.270 Jcr4S00008.280 Jcr4S00008.350 Jcr4S00008.370 Jcr4S00008.50 Jcr4S00008.90 Jcr4S00009.10 Jcr4S00009.130 Jcr4S00009.160 Jcr4S00009.190 Jcr4S00009.210 Jcr4S00009.220 Jcr4S00009.230 Jcr4S00011.100 Jcr4S00011.140 Jcr4S00011.190 Jcr4S00011.20 Jcr4S00011.210 Jcr4S00011.220 Jcr4S00011.70 Jcr4S00011.90 Jcr4S00012.10 Jcr4S00012.130 Jcr4S00012.140 Jcr4S00012.150
Jcr4S00012.160 Jcr4S00012.170 Jcr4S00012.190 Jcr4S00012.50 Jcr4S00012.60 Jcr4S00013.100 Jcr4S00013.180 Jcr4S00013.240 Jcr4S00013.30 Jcr4S00013.70 Jcr4S00014.110 Jcr4S00014.130 Jcr4S00014.190 Jcr4S00014.90 Jcr4S00016.10 Jcr4S00016.40 Jcr4S00017.100 Jcr4S00017.160 Jcr4S00017.240 Jcr4S00017.50 Jcr4S00017.60 Jcr4S00018.60 Jcr4S00019.70 Jcr4S00020.30 Jcr4S00020.50
Jcr4S00021.130 Jcr4S00021.140 Jcr4S00021.200 Jcr4S00021.220 Jcr4S00021.290 Jcr4S00021.310 Jcr4S00021.350 Jcr4S00021.50 Jcr4S00021.70 Jcr4S00022.100 Jcr4S00022.120 Jcr4S00022.150 Jcr4S00022.170 Jcr4S00022.250 Jcr4S00022.300 Jcr4S00022.310 Jcr4S00022.320 Jcr4S00023.20 Jcr4S00023.40 Jcr4S00024.160 Jcr4S00024.170 Jcr4S00024.50 Jcr4S00024.70 Jcr4S00025.140 Jcr4S00025.170
Jcr4S00025.200 Jcr4S00025.270 Jcr4S00025.70 Jcr4S00025.80 Jcr4S00025.90 Jcr4S00026.20 Jcr4S00026.50 Jcr4S00027.180 Jcr4S00027.200 Jcr4S00027.250 Jcr4S00027.260 Jcr4S00027.60 Jcr4S00027.80 Jcr4S00028.160 Jcr4S00028.30 Jcr4S00028.70 Jcr4S00029.10 Jcr4S00030.110 Jcr4S00030.150 Jcr4S00030.170 Jcr4S00030.210 Jcr4S00030.250 Jcr4S00030.310 Jcr4S00030.80 Jcr4S00031.10
Jcr4S00031.100 Jcr4S00031.170 Jcr4S00031.190 Jcr4S00031.50 Jcr4S00031.70 Jcr4S00032.20 Jcr4S00033.100 Jcr4S00033.110 Jcr4S00033.130 Jcr4S00033.220 Jcr4S00033.260 Jcr4S00034.110 Jcr4S00034.120 Jcr4S00034.130 Jcr4S00034.20 Jcr4S00034.70 Jcr4S00035.10 Jcr4S00035.110 Jcr4S00035.20 Jcr4S00036.120 Jcr4S00036.140 Jcr4S00036.150 Jcr4S00036.240 Jcr4S00036.280 Jcr4S00036.40
Jcr4S00036.90 Jcr4S00037.140 Jcr4S00037.150 Jcr4S00037.20 Jcr4S00037.200 Jcr4S00037.220 Jcr4S00037.270 Jcr4S00037.40 Jcr4S00037.80 Jcr4S00038.10 Jcr4S00038.200 Jcr4S00039.120 Jcr4S00039.130 Jcr4S00039.90 Jcr4S00040.100 Jcr4S00040.130 Jcr4S00040.40 Jcr4S00040.50 Jcr4S00041.10 Jcr4S00042.120 Jcr4S00042.130 Jcr4S00042.140 Jcr4S00042.20 Jcr4S00042.60 Jcr4S00043.110
Jcr4S00043.120 Jcr4S00043.150 Jcr4S00043.30 Jcr4S00043.40 Jcr4S00044.40 Jcr4S00045.140 Jcr4S00045.170 Jcr4S00045.220 Jcr4S00045.240 Jcr4S00045.30 Jcr4S00046.30 Jcr4S00046.50 Jcr4S00046.60 Jcr4S00047.150 Jcr4S00047.50 Jcr4S00047.70 Jcr4S00047.80 Jcr4S00049.10 Jcr4S00049.160 Jcr4S00049.270 Jcr4S00049.290 Jcr4S00049.300 Jcr4S00049.40 Jcr4S00049.70 Jcr4S00050.100
Jcr4S00050.70 Jcr4S00051.40 Jcr4S00051.60 Jcr4S00051.80 Jcr4S00052.200 Jcr4S00052.40 Jcr4S00052.60 Jcr4S00052.70 Jcr4S00052.90 Jcr4S00053.100 Jcr4S00053.130 Jcr4S00053.270 Jcr4S00053.290 Jcr4S00053.300 Jcr4S00053.310 Jcr4S00055.120 Jcr4S00055.80 Jcr4S00055.90 Jcr4S00056.10 Jcr4S00056.130 Jcr4S00056.30 Jcr4S00056.40 Jcr4S00056.50 Jcr4S00056.80 Jcr4S00056.90
Jcr4S00057.170 Jcr4S00057.190 Jcr4S00057.200 Jcr4S00057.210 Jcr4S00057.220 Jcr4S00057.270 Jcr4S00057.300 Jcr4S00057.310 Jcr4S00058.70 Jcr4S00059.110 Jcr4S00059.120 Jcr4S00059.140 Jcr4S00059.160 Jcr4S00059.170 Jcr4S00059.260 Jcr4S00059.30 Jcr4S00059.70 Jcr4S00059.90 Jcr4S00060.50 Jcr4S00060.80 Jcr4S00060.90 Jcr4S00061.160 Jcr4S00061.170 Jcr4S00061.180 Jcr4S00061.30
Jcr4S00061.50 Jcr4S00062.110 Jcr4S00062.120 Jcr4S00062.170 Jcr4S00062.180 Jcr4S00062.30 Jcr4S00062.70 Jcr4S00063.180 Jcr4S00063.20 Jcr4S00063.50 Jcr4S00063.90 Jcr4S00065.140 Jcr4S00065.180 Jcr4S00065.210 Jcr4S00065.220 Jcr4S00065.230 Jcr4S00065.60 Jcr4S00066.100 Jcr4S00066.110 Jcr4S00066.120 Jcr4S00066.130 Jcr4S00066.170 Jcr4S00066.190 Jcr4S00066.20 Jcr4S00066.310
Jcr4S00066.80 Jcr4S00066.90 Jcr4S00067.130 Jcr4S00067.200 Jcr4S00067.230 Jcr4S00067.30 Jcr4S00067.70 Jcr4S00068.40 Jcr4S00070.10 Jcr4S00070.110 Jcr4S00070.140 Jcr4S00070.70 Jcr4S00070.80 Jcr4S00071.130 Jcr4S00071.140 Jcr4S00071.160 Jcr4S00071.220 Jcr4S00071.50 Jcr4S00071.80 Jcr4S00072.50 Jcr4S00073.110 Jcr4S00073.170 Jcr4S00073.40 Jcr4S00074.140 Jcr4S00074.150
Jcr4S00074.180 Jcr4S00074.190 Jcr4S00074.80 Jcr4S00075.140 Jcr4S00075.20 Jcr4S00076.30 Jcr4S00077.10 Jcr4S00077.110 Jcr4S00077.120 Jcr4S00077.140 Jcr4S00077.210 Jcr4S00077.40 Jcr4S00079.130 Jcr4S00079.60 Jcr4S00080.100 Jcr4S00080.120 Jcr4S00080.50 Jcr4S00080.90 Jcr4S00081.50 Jcr4S00082.40 Jcr4S00083.10 Jcr4S00083.130 Jcr4S00083.160 Jcr4S00083.60 Jcr4S00084.140
Jcr4S00084.190 Jcr4S00084.50 Jcr4S00084.90 Jcr4S00085.30 Jcr4S00086.110 Jcr4S00086.60 Jcr4S00087.20 Jcr4S00087.200 Jcr4S00087.210 Jcr4S00089.110 Jcr4S00089.120 Jcr4S00089.160 Jcr4S00089.180 Jcr4S00089.20 Jcr4S00089.70 Jcr4S00090.10 Jcr4S00090.100 Jcr4S00090.110 Jcr4S00090.130 Jcr4S00090.30 Jcr4S00090.40 Jcr4S00091.170 Jcr4S00091.200 Jcr4S00091.30 Jcr4S00091.60
Jcr4S00092.130 Jcr4S00092.140 Jcr4S00093.140 Jcr4S00093.20 Jcr4S00094.110 Jcr4S00094.140 Jcr4S00094.150 Jcr4S00094.210 Jcr4S00094.70 Jcr4S00094.80 Jcr4S00095.10 Jcr4S00095.50 Jcr4S00095.70 Jcr4S00095.80 Jcr4S00095.90 Jcr4S00096.110 Jcr4S00096.130 Jcr4S00096.160 Jcr4S00096.30 Jcr4S00096.40 Jcr4S00096.50 Jcr4S00096.80 Jcr4S00097.110 Jcr4S00097.30 Jcr4S00097.40
Jcr4S00098.200 Jcr4S00098.220 Jcr4S00098.230 Jcr4S00098.280 Jcr4S00098.300 Jcr4S00098.50 Jcr4S00100.190 Jcr4S00100.210 Jcr4S00101.150 Jcr4S00101.170 Jcr4S00101.30 Jcr4S00101.50 Jcr4S00102.100 Jcr4S00103.10 Jcr4S00103.120 Jcr4S00103.20 Jcr4S00103.60 Jcr4S00103.70 Jcr4S00103.80 Jcr4S00105.100 Jcr4S00105.130 Jcr4S00105.140 Jcr4S00105.180 Jcr4S00105.210 Jcr4S00106.10
Jcr4S00106.100 Jcr4S00106.130 Jcr4S00106.140 Jcr4S00106.20 Jcr4S00106.60 Jcr4S00107.10 Jcr4S00107.30 Jcr4S00108.180 Jcr4S00108.20 Jcr4S00108.240 Jcr4S00108.40 Jcr4S00109.90 Jcr4S00110.70 Jcr4S00111.70 Jcr4S00112.10 Jcr4S00112.100 Jcr4S00112.170 Jcr4S00112.80 Jcr4S00113.110 Jcr4S00113.130 Jcr4S00113.180 Jcr4S00113.60 Jcr4S00113.80 Jcr4S00114.10 Jcr4S00114.120
Jcr4S00115.110 Jcr4S00115.120 Jcr4S00115.180 Jcr4S00115.20 Jcr4S00115.200 Jcr4S00115.30 Jcr4S00115.40 Jcr4S00115.80 Jcr4S00116.10 Jcr4S00117.160 Jcr4S00117.180 Jcr4S00117.210 Jcr4S00117.50 Jcr4S00117.90 Jcr4S00118.100 Jcr4S00118.110 Jcr4S00118.130 Jcr4S00118.140 Jcr4S00118.150 Jcr4S00118.160 Jcr4S00118.60 Jcr4S00118.80 Jcr4S00119.20 Jcr4S00120.20 Jcr4S00121.10
Jcr4S00121.100 Jcr4S00121.70 Jcr4S00121.90 Jcr4S00122.180 Jcr4S00122.60 Jcr4S00122.70 Jcr4S00123.30 Jcr4S00125.100 Jcr4S00125.130 Jcr4S00125.140 Jcr4S00125.150 Jcr4S00125.60 Jcr4S00126.10 Jcr4S00126.110 Jcr4S00126.120 Jcr4S00126.140 Jcr4S00126.150 Jcr4S00126.190 Jcr4S00126.200 Jcr4S00126.40 Jcr4S00126.70 Jcr4S00128.70 Jcr4S00129.110 Jcr4S00129.40 Jcr4S00131.140
Jcr4S00131.180 Jcr4S00131.190 Jcr4S00131.200 Jcr4S00131.220 Jcr4S00131.30 Jcr4S00131.50 Jcr4S00131.70 Jcr4S00131.90 Jcr4S00132.170 Jcr4S00132.190 Jcr4S00132.200 Jcr4S00132.230 Jcr4S00134.60 Jcr4S00134.80 Jcr4S00135.10 Jcr4S00135.120 Jcr4S00135.160 Jcr4S00135.170 Jcr4S00135.190 Jcr4S00135.20 Jcr4S00135.30 Jcr4S00135.40 Jcr4S00135.60 Jcr4S00136.100 Jcr4S00136.110
Jcr4S00136.120 Jcr4S00136.20 Jcr4S00136.30 Jcr4S00136.40 Jcr4S00136.50 Jcr4S00136.70 Jcr4S00137.140 Jcr4S00137.160 Jcr4S00137.180 Jcr4S00137.20 Jcr4S00137.40 Jcr4S00138.100 Jcr4S00138.110 Jcr4S00138.120 Jcr4S00138.50 Jcr4S00138.80 Jcr4S00139.100 Jcr4S00139.130 Jcr4S00139.180 Jcr4S00139.70 Jcr4S00141.120 Jcr4S00141.130 Jcr4S00141.220 Jcr4S00144.20 Jcr4S00145.10
Jcr4S00146.10 Jcr4S00146.100 Jcr4S00146.130 Jcr4S00146.20 Jcr4S00147.20 Jcr4S00148.50 Jcr4S00149.110 Jcr4S00149.40 Jcr4S00149.60 Jcr4S00150.10 Jcr4S00150.110 Jcr4S00150.130 Jcr4S00150.150 Jcr4S00150.160 Jcr4S00150.170 Jcr4S00150.190 Jcr4S00150.210 Jcr4S00150.220 Jcr4S00150.90 Jcr4S00151.10 Jcr4S00151.100 Jcr4S00151.30 Jcr4S00151.50 Jcr4S00151.90 Jcr4S00152.10
Jcr4S00152.60 Jcr4S00152.70 Jcr4S00153.100 Jcr4S00153.70 Jcr4S00154.100 Jcr4S00154.50 Jcr4S00155.70 Jcr4S00156.60 Jcr4S00156.90 Jcr4S00158.110 Jcr4S00158.130 Jcr4S00158.140 Jcr4S00158.150 Jcr4S00158.180 Jcr4S00158.200 Jcr4S00158.310 Jcr4S00158.50 Jcr4S00158.60 Jcr4S00158.70 Jcr4S00158.80 Jcr4S00159.10 Jcr4S00159.50 Jcr4S00159.80 Jcr4S00160.120 Jcr4S00160.140
Jcr4S00161.150 Jcr4S00161.60 Jcr4S00161.70 Jcr4S00161.80 Jcr4S00162.30 Jcr4S00162.40 Jcr4S00164.80 Jcr4S00166.110 Jcr4S00166.30 Jcr4S00166.60 Jcr4S00167.110 Jcr4S00167.140 Jcr4S00167.160 Jcr4S00167.20 Jcr4S00167.40 Jcr4S00167.70 Jcr4S00168.100 Jcr4S00168.110 Jcr4S00168.130 Jcr4S00168.140 Jcr4S00168.180 Jcr4S00168.190 Jcr4S00168.200 Jcr4S00168.30 Jcr4S00168.90
Jcr4S00169.60 Jcr4S00170.120 Jcr4S00170.210 Jcr4S00170.80 Jcr4S00171.120 Jcr4S00171.140 Jcr4S00171.150 Jcr4S00171.20 Jcr4S00172.100 Jcr4S00172.170 Jcr4S00172.70 Jcr4S00173.80 Jcr4S00174.10 Jcr4S00174.90 Jcr4S00175.80 Jcr4S00177.110 Jcr4S00177.130 Jcr4S00177.80 Jcr4S00178.20 Jcr4S00179.70 Jcr4S00182.100 Jcr4S00182.30 Jcr4S00182.60 Jcr4S00182.90 Jcr4S00184.100
Jcr4S00184.110 Jcr4S00184.130 Jcr4S00184.150 Jcr4S00184.160 Jcr4S00184.30 Jcr4S00185.20 Jcr4S00185.30 Jcr4S00185.60 Jcr4S00186.10 Jcr4S00186.20 Jcr4S00186.50 Jcr4S00187.30 Jcr4S00189.20 Jcr4S00190.100 Jcr4S00190.110 Jcr4S00190.130 Jcr4S00190.140 Jcr4S00190.40 Jcr4S00190.50 Jcr4S00190.70 Jcr4S00191.20 Jcr4S00191.50 Jcr4S00191.80 Jcr4S00192.100 Jcr4S00192.110
Jcr4S00192.20 Jcr4S00192.50 Jcr4S00192.70 Jcr4S00193.20 Jcr4S00193.60 Jcr4S00193.70 Jcr4S00193.80 Jcr4S00193.90 Jcr4S00194.20 Jcr4S00197.100 Jcr4S00197.110 Jcr4S00197.140 Jcr4S00197.30 Jcr4S00197.50 Jcr4S00197.70 Jcr4S00197.80 Jcr4S00198.90 Jcr4S00199.10 Jcr4S00199.20 Jcr4S00200.30 Jcr4S00200.40 Jcr4S00200.60 Jcr4S00200.90 Jcr4S00201.20 Jcr4S00202.120
Jcr4S00202.140 Jcr4S00202.180 Jcr4S00202.80 Jcr4S00205.20 Jcr4S00205.90 Jcr4S00206.30 Jcr4S00206.40 Jcr4S00206.70 Jcr4S00208.10 Jcr4S00208.200 Jcr4S00208.220 Jcr4S00208.240 Jcr4S00208.270 Jcr4S00208.30 Jcr4S00208.300 Jcr4S00208.40 Jcr4S00209.120 Jcr4S00209.140 Jcr4S00210.10 Jcr4S00210.30 Jcr4S00211.40 Jcr4S00211.50 Jcr4S00211.70 Jcr4S00213.10 Jcr4S00213.110
Jcr4S00213.130 Jcr4S00213.30 Jcr4S00213.40 Jcr4S00215.20 Jcr4S00215.30 Jcr4S00215.60 Jcr4S00216.30 Jcr4S00216.80 Jcr4S00216.90 Jcr4S00217.30 Jcr4S00217.50 Jcr4S00217.80 Jcr4S00218.100 Jcr4S00218.130 Jcr4S00218.140 Jcr4S00218.50 Jcr4S00218.90 Jcr4S00219.110 Jcr4S00219.120 Jcr4S00219.130 Jcr4S00219.50 Jcr4S00219.60 Jcr4S00221.110 Jcr4S00221.130 Jcr4S00221.70
Jcr4S00221.90 Jcr4S00223.10 Jcr4S00223.100 Jcr4S00224.50 Jcr4S00224.80 Jcr4S00225.100 Jcr4S00225.30 Jcr4S00226.10 Jcr4S00226.30 Jcr4S00226.60 Jcr4S00226.70 Jcr4S00226.80 Jcr4S00227.120 Jcr4S00227.60 Jcr4S00228.10 Jcr4S00228.140 Jcr4S00228.20 Jcr4S00229.110 Jcr4S00229.60 Jcr4S00229.80 Jcr4S00230.10 Jcr4S00230.100 Jcr4S00230.20 Jcr4S00230.70 Jcr4S00231.50
Jcr4S00231.80 Jcr4S00232.110 Jcr4S00232.140 Jcr4S00232.150 Jcr4S00232.180 Jcr4S00232.20 Jcr4S00232.60 Jcr4S00233.10 Jcr4S00233.100 Jcr4S00233.120 Jcr4S00233.170 Jcr4S00233.180 Jcr4S00233.60 Jcr4S00234.20 Jcr4S00234.50 Jcr4S00234.80 Jcr4S00235.110 Jcr4S00235.120 Jcr4S00235.70 Jcr4S00235.90 Jcr4S00236.40 Jcr4S00236.50 Jcr4S00236.80 Jcr4S00238.100 Jcr4S00238.110
Jcr4S00239.10 Jcr4S00239.110 Jcr4S00239.20 Jcr4S00239.30 Jcr4S00239.40 Jcr4S00239.70 Jcr4S00239.80 Jcr4S00239.90 Jcr4S00240.130 Jcr4S00240.180 Jcr4S00240.190 Jcr4S00240.200 Jcr4S00240.220 Jcr4S00240.260 Jcr4S00240.30 Jcr4S00240.300 Jcr4S00240.60 Jcr4S00241.100 Jcr4S00241.110 Jcr4S00241.120 Jcr4S00241.30 Jcr4S00241.40 Jcr4S00241.90 Jcr4S00242.50 Jcr4S00242.60
Jcr4S00242.80 Jcr4S00243.60 Jcr4S00243.70 Jcr4S00244.100 Jcr4S00244.50 Jcr4S00244.80 Jcr4S00246.10 Jcr4S00247.130 Jcr4S00247.50 Jcr4S00247.60 Jcr4S00249.100 Jcr4S00249.120 Jcr4S00249.20 Jcr4S00249.70 Jcr4S00249.90 Jcr4S00252.40 Jcr4S00252.80 Jcr4S00253.120 Jcr4S00253.40 Jcr4S00253.90 Jcr4S00254.70 Jcr4S00255.10 Jcr4S00255.20 Jcr4S00255.30 Jcr4S00255.50
Jcr4S00256.160 Jcr4S00256.50 Jcr4S00256.60 Jcr4S00256.80 Jcr4S00256.90 Jcr4S00259.100 Jcr4S00259.120 Jcr4S00259.140 Jcr4S00260.110 Jcr4S00260.120 Jcr4S00260.30 Jcr4S00260.70 Jcr4S00260.80 Jcr4S00260.90 Jcr4S00262.20 Jcr4S00262.70 Jcr4S00262.90 Jcr4S00263.30 Jcr4S00263.50 Jcr4S00264.50 Jcr4S00264.60 Jcr4S00265.20 Jcr4S00265.30 Jcr4S00265.60 Jcr4S00266.100
Jcr4S00266.120 Jcr4S00266.140 Jcr4S00266.150 Jcr4S00266.30 Jcr4S00267.30 Jcr4S00269.110 Jcr4S00269.180 Jcr4S00269.50 Jcr4S00269.60 Jcr4S00269.70 Jcr4S00269.90 Jcr4S00270.20 Jcr4S00271.110 Jcr4S00271.20 Jcr4S00271.70 Jcr4S00273.150 Jcr4S00273.190 Jcr4S00273.200 Jcr4S00273.70 Jcr4S00273.90 Jcr4S00274.40 Jcr4S00275.80 Jcr4S00275.90 Jcr4S00277.50 Jcr4S00277.70
Jcr4S00279.110 Jcr4S00279.40 Jcr4S00282.130 Jcr4S00282.40 Jcr4S00283.100 Jcr4S00283.40 Jcr4S00284.100 Jcr4S00284.120 Jcr4S00284.20 Jcr4S00285.120 Jcr4S00285.130 Jcr4S00285.20 Jcr4S00285.40 Jcr4S00286.70 Jcr4S00287.40 Jcr4S00288.10 Jcr4S00288.60 Jcr4S00290.50 Jcr4S00290.70 Jcr4S00290.80 Jcr4S00291.130 Jcr4S00291.40 Jcr4S00292.20 Jcr4S00292.30 Jcr4S00292.40
Jcr4S00293.100 Jcr4S00293.110 Jcr4S00293.20 Jcr4S00293.30 Jcr4S00293.40 Jcr4S00294.40 Jcr4S00294.80 Jcr4S00294.90 Jcr4S00295.100 Jcr4S00295.120 Jcr4S00295.150 Jcr4S00295.20 Jcr4S00295.40 Jcr4S00296.160 Jcr4S00296.190 Jcr4S00296.200 Jcr4S00296.40 Jcr4S00296.60 Jcr4S00297.60 Jcr4S00297.70 Jcr4S00298.20 Jcr4S00298.70 Jcr4S00299.40 Jcr4S00299.50 Jcr4S00299.80
Jcr4S00299.90 Jcr4S00300.20 Jcr4S00300.60 Jcr4S00301.10 Jcr4S00301.20 Jcr4S00302.100 Jcr4S00302.90 Jcr4S00304.10 Jcr4S00304.100 Jcr4S00304.130 Jcr4S00304.20 Jcr4S00304.50 Jcr4S00305.10 Jcr4S00305.20 Jcr4S00306.50 Jcr4S00307.110 Jcr4S00307.20 Jcr4S00307.30 Jcr4S00307.40 Jcr4S00307.60 Jcr4S00307.70 Jcr4S00313.30 Jcr4S00313.50 Jcr4S00313.90 Jcr4S00314.10
Jcr4S00314.80 Jcr4S00315.10 Jcr4S00317.60 Jcr4S00318.50 Jcr4S00319.30 Jcr4S00319.40 Jcr4S00320.20 Jcr4S00320.50 Jcr4S00320.70 Jcr4S00320.90 Jcr4S00321.110 Jcr4S00321.120 Jcr4S00321.40 Jcr4S00321.60 Jcr4S00322.10 Jcr4S00322.20 Jcr4S00324.10 Jcr4S00324.30 Jcr4S00324.60 Jcr4S00326.100 Jcr4S00326.110 Jcr4S00326.60 Jcr4S00326.80 Jcr4S00327.10 Jcr4S00327.120
Jcr4S00327.60 Jcr4S00327.70 Jcr4S00327.80 Jcr4S00328.130 Jcr4S00328.140 Jcr4S00328.70 Jcr4S00329.40 Jcr4S00329.70 Jcr4S00330.20 Jcr4S00331.10 Jcr4S00331.50 Jcr4S00332.50 Jcr4S00332.60 Jcr4S00333.10 Jcr4S00333.70 Jcr4S00334.100 Jcr4S00334.80 Jcr4S00335.10 Jcr4S00335.130 Jcr4S00335.170 Jcr4S00335.180 Jcr4S00335.20 Jcr4S00335.30 Jcr4S00335.70 Jcr4S00335.90
Jcr4S00337.10 Jcr4S00339.40 Jcr4S00339.70 Jcr4S00340.10 Jcr4S00340.110 Jcr4S00340.120 Jcr4S00340.130 Jcr4S00340.40 Jcr4S00342.10 Jcr4S00343.90 Jcr4S00344.20 Jcr4S00344.30 Jcr4S00344.40 Jcr4S00344.60 Jcr4S00345.100 Jcr4S00345.110 Jcr4S00345.30 Jcr4S00345.70 Jcr4S00345.80 Jcr4S00345.90 Jcr4S00346.40 Jcr4S00346.70 Jcr4S00348.100 Jcr4S00348.20 Jcr4S00348.40
Jcr4S00349.110 Jcr4S00349.20 Jcr4S00349.80 Jcr4S00350.30 Jcr4S00351.20 Jcr4S00351.30 Jcr4S00351.80 Jcr4S00351.90 Jcr4S00352.120 Jcr4S00352.140 Jcr4S00352.160 Jcr4S00352.30 Jcr4S00352.50 Jcr4S00352.90 Jcr4S00354.10 Jcr4S00355.60 Jcr4S00356.10 Jcr4S00356.110 Jcr4S00356.140 Jcr4S00356.90 Jcr4S00357.100 Jcr4S00357.60 Jcr4S00357.70 Jcr4S00357.90 Jcr4S00358.110
Jcr4S00358.30 Jcr4S00358.60 Jcr4S00359.100 Jcr4S00359.20 Jcr4S00359.50 Jcr4S00359.70 Jcr4S00361.110 Jcr4S00361.20 Jcr4S00361.30 Jcr4S00361.60 Jcr4S00361.90 Jcr4S00363.100 Jcr4S00363.110 Jcr4S00363.120 Jcr4S00363.130 Jcr4S00363.210 Jcr4S00363.220 Jcr4S00363.230 Jcr4S00363.50 Jcr4S00364.60 Jcr4S00364.70 Jcr4S00365.30 Jcr4S00366.100 Jcr4S00367.100 Jcr4S00367.30
Jcr4S00367.50 Jcr4S00368.30 Jcr4S00369.30 Jcr4S00370.10 Jcr4S00370.30 Jcr4S00371.20 Jcr4S00371.30 Jcr4S00373.20 Jcr4S00374.20 Jcr4S00374.50 Jcr4S00375.110 Jcr4S00376.80 Jcr4S00377.110 Jcr4S00378.50 Jcr4S00379.110 Jcr4S00379.150 Jcr4S00379.20 Jcr4S00379.50 Jcr4S00380.40 Jcr4S00382.20 Jcr4S00382.30 Jcr4S00383.10 Jcr4S00383.30 Jcr4S00384.120 Jcr4S00384.80
Jcr4S00384.90 Jcr4S00385.10 Jcr4S00385.120 Jcr4S00385.140 Jcr4S00385.160 Jcr4S00385.190 Jcr4S00386.10 Jcr4S00386.40 Jcr4S00386.50 Jcr4S00386.80 Jcr4S00387.130 Jcr4S00387.210 Jcr4S00387.40 Jcr4S00387.90 Jcr4S00388.120 Jcr4S00388.20 Jcr4S00388.70 Jcr4S00388.80 Jcr4S00388.90 Jcr4S00389.10 Jcr4S00390.30 Jcr4S00391.10 Jcr4S00391.80 Jcr4S00392.40 Jcr4S00395.110
Jcr4S00395.20 Jcr4S00396.30 Jcr4S00396.40 Jcr4S00397.60 Jcr4S00397.90 Jcr4S00398.130 Jcr4S00398.20 Jcr4S00399.40 Jcr4S00401.80 Jcr4S00402.30 Jcr4S00402.40 Jcr4S00402.80 Jcr4S00404.20 Jcr4S00405.110 Jcr4S00405.80 Jcr4S00406.20 Jcr4S00408.10 Jcr4S00408.30 Jcr4S00408.70 Jcr4S00408.80 Jcr4S00409.120 Jcr4S00409.130 Jcr4S00409.150 Jcr4S00409.20 Jcr4S00409.60
Jcr4S00410.40 Jcr4S00410.50 Jcr4S00410.60 Jcr4S00412.70 Jcr4S00412.80 Jcr4S00414.20 Jcr4S00414.40 Jcr4S00414.60 Jcr4S00415.20 Jcr4S00415.40 Jcr4S00416.10 Jcr4S00416.50 Jcr4S00416.90 Jcr4S00420.50 Jcr4S00420.70 Jcr4S00421.30 Jcr4S00421.40 Jcr4S00421.50 Jcr4S00424.110 Jcr4S00424.30 Jcr4S00424.60 Jcr4S00424.80 Jcr4S00425.120 Jcr4S00425.140 Jcr4S00425.160
Jcr4S00425.170 Jcr4S00425.30 Jcr4S00429.30 Jcr4S00429.40 Jcr4S00429.50 Jcr4S00430.40 Jcr4S00431.120 Jcr4S00431.60 Jcr4S00432.80 Jcr4S00433.160 Jcr4S00433.30 Jcr4S00433.40 Jcr4S00433.70 Jcr4S00434.40 Jcr4S00435.30 Jcr4S00435.40 Jcr4S00436.40 Jcr4S00438.10 Jcr4S00439.10 Jcr4S00439.20 Jcr4S00440.10 Jcr4S00440.20 Jcr4S00441.100 Jcr4S00441.80 Jcr4S00442.30
Jcr4S00442.40 Jcr4S00444.10 Jcr4S00445.100 Jcr4S00445.30 Jcr4S00445.80 Jcr4S00445.90 Jcr4S00446.10 Jcr4S00446.100 Jcr4S00446.110 Jcr4S00446.40 Jcr4S00446.50 Jcr4S00446.80 Jcr4S00446.90 Jcr4S00447.10 Jcr4S00447.70 Jcr4S00448.10 Jcr4S00448.20 Jcr4S00449.20 Jcr4S00449.40 Jcr4S00449.80 Jcr4S00452.70 Jcr4S00452.80 Jcr4S00453.20 Jcr4S00453.50 Jcr4S00453.70
Jcr4S00455.40 Jcr4S00455.60 Jcr4S00456.120 Jcr4S00456.140 Jcr4S00456.150 Jcr4S00456.160 Jcr4S00456.20 Jcr4S00456.30 Jcr4S00457.40 Jcr4S00458.10 Jcr4S00458.100 Jcr4S00458.130 Jcr4S00458.60 Jcr4S00459.40 Jcr4S00459.50 Jcr4S00459.60 Jcr4S00460.10 Jcr4S00460.40 Jcr4S00460.80 Jcr4S00461.50 Jcr4S00461.60 Jcr4S00462.30 Jcr4S00463.20 Jcr4S00464.110 Jcr4S00464.40
Jcr4S00464.70 Jcr4S00465.20 Jcr4S00466.100 Jcr4S00466.130 Jcr4S00466.40 Jcr4S00466.50 Jcr4S00467.110 Jcr4S00467.130 Jcr4S00467.90 Jcr4S00468.60 Jcr4S00468.80 Jcr4S00469.20 Jcr4S00469.40 Jcr4S00470.60 Jcr4S00470.70 Jcr4S00472.140 Jcr4S00472.70 Jcr4S00476.10 Jcr4S00476.90 Jcr4S00478.50 Jcr4S00479.10 Jcr4S00480.20 Jcr4S00480.40 Jcr4S00480.70 Jcr4S00481.20
Jcr4S00481.30 Jcr4S00481.60 Jcr4S00481.70 Jcr4S00481.90 Jcr4S00484.10 Jcr4S00484.50 Jcr4S00485.40 Jcr4S00487.20 Jcr4S00488.20 Jcr4S00489.100 Jcr4S00489.30 Jcr4S00489.70 Jcr4S00489.80 Jcr4S00491.110 Jcr4S00491.40 Jcr4S00492.10 Jcr4S00493.10 Jcr4S00493.20 Jcr4S00495.60 Jcr4S00496.10 Jcr4S00496.20 Jcr4S00497.130 Jcr4S00497.80 Jcr4S00499.40 Jcr4S00499.50
Jcr4S00501.10 Jcr4S00501.30 Jcr4S00501.70 Jcr4S00502.10 Jcr4S00502.100 Jcr4S00502.60 Jcr4S00502.70 Jcr4S00503.20 Jcr4S00503.50 Jcr4S00504.100 Jcr4S00504.140 Jcr4S00505.20 Jcr4S00505.50 Jcr4S00506.20 Jcr4S00507.10 Jcr4S00508.20 Jcr4S00508.40 Jcr4S00508.60 Jcr4S00508.70 Jcr4S00510.80 Jcr4S00511.10 Jcr4S00511.30 Jcr4S00512.100 Jcr4S00513.20 Jcr4S00513.30
Jcr4S00514.110 Jcr4S00514.130 Jcr4S00514.70 Jcr4S00514.90 Jcr4S00516.100 Jcr4S00516.40 Jcr4S00516.50 Jcr4S00517.70 Jcr4S00520.130 Jcr4S00520.40 Jcr4S00521.10 Jcr4S00521.20 Jcr4S00522.20 Jcr4S00523.20 Jcr4S00523.40 Jcr4S00523.70 Jcr4S00524.100 Jcr4S00524.110 Jcr4S00524.20 Jcr4S00524.30 Jcr4S00524.40 Jcr4S00528.100 Jcr4S00528.20 Jcr4S00529.10 Jcr4S00529.30
Jcr4S00529.40 Jcr4S00529.50 Jcr4S00530.10 Jcr4S00531.10 Jcr4S00532.30 Jcr4S00532.60 Jcr4S00534.110 Jcr4S00534.30 Jcr4S00535.110 Jcr4S00535.70 Jcr4S00536.30 Jcr4S00537.10 Jcr4S00537.40 Jcr4S00537.50 Jcr4S00538.110 Jcr4S00538.30 Jcr4S00538.40 Jcr4S00538.50 Jcr4S00538.80 Jcr4S00539.10 Jcr4S00539.140 Jcr4S00539.60 Jcr4S00540.10 Jcr4S00540.110 Jcr4S00540.20
Jcr4S00540.40 Jcr4S00540.70 Jcr4S00541.50 Jcr4S00542.110 Jcr4S00542.120 Jcr4S00542.40 Jcr4S00542.50 Jcr4S00542.80 Jcr4S00543.30 Jcr4S00543.40 Jcr4S00545.10 Jcr4S00545.110 Jcr4S00545.20 Jcr4S00545.30 Jcr4S00545.60 Jcr4S00546.10 Jcr4S00546.20 Jcr4S00547.30 Jcr4S00548.30 Jcr4S00549.20 Jcr4S00552.110 Jcr4S00552.120 Jcr4S00552.130 Jcr4S00552.190 Jcr4S00552.20
Jcr4S00552.60 Jcr4S00554.50 Jcr4S00555.40 Jcr4S00558.10 Jcr4S00558.100 Jcr4S00558.80 Jcr4S00560.100 Jcr4S00560.110 Jcr4S00560.120 Jcr4S00560.50 Jcr4S00560.60 Jcr4S00561.20 Jcr4S00561.30 Jcr4S00561.80 Jcr4S00562.110 Jcr4S00562.130 Jcr4S00562.140 Jcr4S00562.20 Jcr4S00562.90 Jcr4S00565.10 Jcr4S00566.100 Jcr4S00566.60 Jcr4S00566.80 Jcr4S00568.30 Jcr4S00570.120
Jcr4S00570.30 Jcr4S00570.40 Jcr4S00570.60 Jcr4S00571.20 Jcr4S00572.10 Jcr4S00572.40 Jcr4S00572.70 Jcr4S00572.80 Jcr4S00573.50 Jcr4S00573.80 Jcr4S00574.140 Jcr4S00574.60 Jcr4S00574.80 Jcr4S00574.90 Jcr4S00575.40 Jcr4S00575.50 Jcr4S00575.60 Jcr4S00575.90 Jcr4S00576.100 Jcr4S00576.130 Jcr4S00576.40 Jcr4S00577.100 Jcr4S00577.120 Jcr4S00577.30 Jcr4S00577.40
Jcr4S00577.80 Jcr4S00578.80 Jcr4S00579.20 Jcr4S00579.40 Jcr4S00580.10 Jcr4S00580.30 Jcr4S00580.50 Jcr4S00582.10 Jcr4S00582.70 Jcr4S00583.10 Jcr4S00583.140 Jcr4S00583.20 Jcr4S00584.10 Jcr4S00584.120 Jcr4S00584.140 Jcr4S00584.20 Jcr4S00584.30 Jcr4S00584.40 Jcr4S00584.70 Jcr4S00584.80 Jcr4S00585.20 Jcr4S00585.30 Jcr4S00585.40 Jcr4S00585.50 Jcr4S00585.60
Jcr4S00586.10 Jcr4S00586.40 Jcr4S00587.100 Jcr4S00587.120 Jcr4S00587.160 Jcr4S00587.20 Jcr4S00587.40 Jcr4S00587.70 Jcr4S00588.20 Jcr4S00588.30 Jcr4S00588.80 Jcr4S00590.30 Jcr4S00591.100 Jcr4S00591.130 Jcr4S00591.20 Jcr4S00591.60 Jcr4S00591.80 Jcr4S00592.10 Jcr4S00592.20 Jcr4S00592.30 Jcr4S00593.110 Jcr4S00593.120 Jcr4S00593.30 Jcr4S00594.30 Jcr4S00594.50
Jcr4S00596.40 Jcr4S00596.50 Jcr4S00597.10 Jcr4S00599.120 Jcr4S00599.40 Jcr4S00599.70 Jcr4S00599.80 Jcr4S00600.120 Jcr4S00600.50 Jcr4S00601.40 Jcr4S00601.60 Jcr4S00602.120 Jcr4S00602.130 Jcr4S00602.140 Jcr4S00602.60 Jcr4S00603.10 Jcr4S00603.100 Jcr4S00603.130 Jcr4S00603.40 Jcr4S00604.40 Jcr4S00605.30 Jcr4S00605.40 Jcr4S00605.60 Jcr4S00606.10 Jcr4S00606.60
Jcr4S00606.70 Jcr4S00607.20 Jcr4S00607.40 Jcr4S00608.10 Jcr4S00608.40 Jcr4S00608.60 Jcr4S00608.90 Jcr4S00609.10 Jcr4S00610.20 Jcr4S00610.90 Jcr4S00611.100 Jcr4S00611.60 Jcr4S00611.90 Jcr4S00612.20 Jcr4S00614.10 Jcr4S00615.40 Jcr4S00615.60 Jcr4S00616.100 Jcr4S00616.20 Jcr4S00616.50 Jcr4S00616.60 Jcr4S00617.10 Jcr4S00617.100 Jcr4S00617.120 Jcr4S00617.150
Jcr4S00617.160 Jcr4S00617.20 Jcr4S00618.130 Jcr4S00618.80 Jcr4S00619.110 Jcr4S00619.90 Jcr4S00621.40 Jcr4S00622.120 Jcr4S00622.20 Jcr4S00622.30 Jcr4S00622.50 Jcr4S00624.10 Jcr4S00627.40 Jcr4S00628.120 Jcr4S00628.60 Jcr4S00628.70 Jcr4S00628.80 Jcr4S00629.110 Jcr4S00630.20 Jcr4S00631.70 Jcr4S00631.80 Jcr4S00632.30 Jcr4S00632.60 Jcr4S00633.20 Jcr4S00633.40
Jcr4S00633.50 Jcr4S00635.70 Jcr4S00636.10 Jcr4S00637.100 Jcr4S00637.50 Jcr4S00637.90 Jcr4S00639.40 Jcr4S00640.10 Jcr4S00642.100 Jcr4S00642.20 Jcr4S00642.50 Jcr4S00642.60 Jcr4S00642.80 Jcr4S00643.20 Jcr4S00643.60 Jcr4S00645.40 Jcr4S00645.60 Jcr4S00646.110 Jcr4S00647.10 Jcr4S00647.170 Jcr4S00647.40 Jcr4S00647.70 Jcr4S00647.80 Jcr4S00647.90 Jcr4S00648.30
Jcr4S00648.40 Jcr4S00649.20 Jcr4S00649.50 Jcr4S00649.70 Jcr4S00649.80 Jcr4S00651.100 Jcr4S00651.110 Jcr4S00651.40 Jcr4S00651.50 Jcr4S00653.40 Jcr4S00653.50 Jcr4S00654.20 Jcr4S00654.60 Jcr4S00655.10 Jcr4S00655.20 Jcr4S00655.30 Jcr4S00655.50 Jcr4S00656.60 Jcr4S00656.70 Jcr4S00657.20 Jcr4S00661.10 Jcr4S00661.50 Jcr4S00664.100 Jcr4S00664.110 Jcr4S00665.10
Jcr4S00665.110 Jcr4S00665.130 Jcr4S00665.60 Jcr4S00665.70 Jcr4S00666.60 Jcr4S00667.100 Jcr4S00667.50 Jcr4S00667.90 Jcr4S00668.70 Jcr4S00669.10 Jcr4S00669.30 Jcr4S00669.50 Jcr4S00670.110 Jcr4S00670.80 Jcr4S00671.20 Jcr4S00671.30 Jcr4S00672.10 Jcr4S00672.20 Jcr4S00672.70 Jcr4S00672.90 Jcr4S00673.30 Jcr4S00673.40 Jcr4S00674.50 Jcr4S00674.80 Jcr4S00675.20
Jcr4S00675.30 Jcr4S00675.40 Jcr4S00675.50 Jcr4S00677.20 Jcr4S00677.30 Jcr4S00677.70 Jcr4S00679.100 Jcr4S00679.130 Jcr4S00679.50 Jcr4S00682.10 Jcr4S00684.20 Jcr4S00685.10 Jcr4S00685.70 Jcr4S00685.90 Jcr4S00686.40 Jcr4S00687.30 Jcr4S00687.40 Jcr4S00688.120 Jcr4S00688.70 Jcr4S00690.20 Jcr4S00690.40 Jcr4S00690.50 Jcr4S00690.80 Jcr4S00691.40 Jcr4S00693.30
Jcr4S00693.40 Jcr4S00694.30 Jcr4S00695.20 Jcr4S00696.10 Jcr4S00699.50 Jcr4S00700.100 Jcr4S00700.110 Jcr4S00700.40 Jcr4S00701.10 Jcr4S00701.50 Jcr4S00702.20 Jcr4S00702.40 Jcr4S00703.30 Jcr4S00703.40 Jcr4S00706.40 Jcr4S00706.90 Jcr4S00707.10 Jcr4S00707.30 Jcr4S00707.50 Jcr4S00709.30 Jcr4S00709.50 Jcr4S00711.20 Jcr4S00711.50 Jcr4S00711.60 Jcr4S00711.80
Jcr4S00712.10 Jcr4S00712.110 Jcr4S00712.120 Jcr4S00712.150 Jcr4S00712.70 Jcr4S00713.50 Jcr4S00713.60 Jcr4S00713.70 Jcr4S00713.80 Jcr4S00715.90 Jcr4S00716.20 Jcr4S00716.30 Jcr4S00716.50 Jcr4S00716.60 Jcr4S00717.50 Jcr4S00718.30 Jcr4S00719.120 Jcr4S00719.140 Jcr4S00720.10 Jcr4S00720.40 Jcr4S00720.90 Jcr4S00721.110 Jcr4S00721.30 Jcr4S00721.40 Jcr4S00722.10
Jcr4S00723.30 Jcr4S00724.110 Jcr4S00724.20 Jcr4S00724.40 Jcr4S00724.60 Jcr4S00725.20 Jcr4S00727.20 Jcr4S00730.100 Jcr4S00730.110 Jcr4S00730.60 Jcr4S00730.80 Jcr4S00732.10 Jcr4S00732.40 Jcr4S00732.50 Jcr4S00732.80 Jcr4S00733.30 Jcr4S00733.40 Jcr4S00733.80 Jcr4S00733.90 Jcr4S00735.30 Jcr4S00735.40 Jcr4S00735.60 Jcr4S00736.120 Jcr4S00736.140 Jcr4S00736.160
Jcr4S00737.60 Jcr4S00737.80 Jcr4S00738.20 Jcr4S00739.50 Jcr4S00739.60 Jcr4S00740.10 Jcr4S00742.100 Jcr4S00742.70 Jcr4S00742.90 Jcr4S00743.50 Jcr4S00743.60 Jcr4S00744.20 Jcr4S00745.130 Jcr4S00745.140 Jcr4S00745.150 Jcr4S00745.70 Jcr4S00745.80 Jcr4S00747.20 Jcr4S00747.30 Jcr4S00749.40 Jcr4S00750.60 Jcr4S00752.170 Jcr4S00757.20 Jcr4S00757.40 Jcr4S00758.20
Jcr4S00759.10 Jcr4S00760.30 Jcr4S00761.30 Jcr4S00762.10 Jcr4S00766.10 Jcr4S00767.10 Jcr4S00768.30 Jcr4S00769.60 Jcr4S00769.90 Jcr4S00770.10 Jcr4S00770.120 Jcr4S00770.130 Jcr4S00772.20 Jcr4S00773.30 Jcr4S00773.60 Jcr4S00774.10 Jcr4S00776.110 Jcr4S00776.20 Jcr4S00776.40 Jcr4S00776.80 Jcr4S00777.10 Jcr4S00778.30 Jcr4S00778.70 Jcr4S00779.10 Jcr4S00779.50
Jcr4S00779.70 Jcr4S00780.30 Jcr4S00780.40 Jcr4S00781.10 Jcr4S00782.100 Jcr4S00783.10 Jcr4S00784.10 Jcr4S00784.100 Jcr4S00784.30 Jcr4S00784.80 Jcr4S00785.20 Jcr4S00785.50 Jcr4S00785.70 Jcr4S00786.10 Jcr4S00786.70 Jcr4S00788.10 Jcr4S00788.100 Jcr4S00788.130 Jcr4S00788.20 Jcr4S00788.50 Jcr4S00788.70 Jcr4S00790.30 Jcr4S00790.50 Jcr4S00792.10 Jcr4S00793.90
Jcr4S00796.30 Jcr4S00798.50 Jcr4S00798.80 Jcr4S00799.10 Jcr4S00799.40 Jcr4S00801.20 Jcr4S00801.30 Jcr4S00802.10 Jcr4S00803.100 Jcr4S00803.30 Jcr4S00804.20 Jcr4S00805.10 Jcr4S00805.110 Jcr4S00805.130 Jcr4S00805.30 Jcr4S00805.40 Jcr4S00805.70 Jcr4S00806.20 Jcr4S00806.40 Jcr4S00807.30 Jcr4S00809.60 Jcr4S00811.120 Jcr4S00811.70 Jcr4S00811.80 Jcr4S00814.10
Jcr4S00816.70 Jcr4S00816.80 Jcr4S00816.90 Jcr4S00818.130 Jcr4S00818.140 Jcr4S00818.150 Jcr4S00818.180 Jcr4S00820.20 Jcr4S00822.30 Jcr4S00822.50 Jcr4S00823.10 Jcr4S00824.20 Jcr4S00824.30 Jcr4S00824.40 Jcr4S00824.60 Jcr4S00825.10 Jcr4S00828.20 Jcr4S00828.50 Jcr4S00828.70 Jcr4S00828.90 Jcr4S00829.20 Jcr4S00832.40 Jcr4S00833.20 Jcr4S00834.20 Jcr4S00835.30
Jcr4S00836.40 Jcr4S00836.50 Jcr4S00836.70 Jcr4S00836.90 Jcr4S00839.10 Jcr4S00841.20 Jcr4S00841.40 Jcr4S00841.50 Jcr4S00842.20 Jcr4S00842.30 Jcr4S00842.60 Jcr4S00842.70 Jcr4S00843.60 Jcr4S00843.90 Jcr4S00844.50 Jcr4S00845.30 Jcr4S00846.80 Jcr4S00848.20 Jcr4S00848.30 Jcr4S00848.80 Jcr4S00848.90 Jcr4S00850.10 Jcr4S00850.30 Jcr4S00850.50 Jcr4S00851.20
Jcr4S00851.30 Jcr4S00851.70 Jcr4S00852.20 Jcr4S00852.40 Jcr4S00853.60 Jcr4S00855.100 Jcr4S00855.110 Jcr4S00858.60 Jcr4S00859.30 Jcr4S00861.20 Jcr4S00862.40 Jcr4S00863.10 Jcr4S00863.60 Jcr4S00866.10 Jcr4S00866.100 Jcr4S00866.20 Jcr4S00866.50 Jcr4S00867.80 Jcr4S00867.90 Jcr4S00868.120 Jcr4S00868.50 Jcr4S00868.60 Jcr4S00868.80 Jcr4S00869.30 Jcr4S00871.10
